EMBL GEMs Streptomyces bingchenggensis BCW 1: Threonine and Lysine Metabolism
Organism: Streptomyces bingchenggensis BCW 1
13 reactions and 29 genes.
The model file names no subsystems; reactions are grouped by the subsystem or pathway that their identifiers have in BiGG, VMH, KEGG or MetaCyc, so a group may be only a fragment of its pathway.

reaction | equation | compartment | EC | gene rule | PMID
ASPK: Aspartate kinase | L-Aspartate + ATP <-> 4-Phospho-L-aspartate + ADP | cytosol | 2.7.2.4 | WP_014177710.1 | -
ASAD: Aspartate-semialdehyde dehydrogenase | L-Aspartate 4-semialdehyde + NADP+ + Phosphate <-> 4-Phospho-L-aspartate + H+ + NADPH | cytosol | 1.2.1.11 | WP_014177709.1 or WP_014179656.1 | -
ATHRDHr: L-allo-threonine dehydrogenase | L-Allo-threonine + NADP+ <-> L-2-Amino-3-oxobutanoate + H+ + NADPH | cytosol | 1.1.1.381 | WP_014178614.1 | -
HSDy: Homoserine dehydrogenase (NADPH) | L-Homoserine + NADP+ <-> L-Aspartate 4-semialdehyde + H+ + NADPH | cytosol | 1.1.1.3 | WP_014176391.1 or WP_014177367.1 or WP_014177664.1 | -
DHDPS: Dihydrodipicolinate synthase | L-Aspartate 4-semialdehyde + Pyruvate -> 2,3-Dihydrodipicolinate + H+ + 2 H2O | cytosol | - | WP_014174149.1 or WP_014175244.1 or WP_014175959.1 | -
DHDPRy: Dihydrodipicolinate reductase (NADPH) | 2,3-Dihydrodipicolinate + H+ + NADPH -> NADP+ + 2,3,4,5-Tetrahydrodipicolinate | cytosol | 1.3.1.26 | WP_014175964.1 | -
THDPS: Tetrahydrodipicolinate succinylase | H2O + Succinyl-CoA + 2,3,4,5-Tetrahydrodipicolinate -> CoA + N-Succinyl-2-L-amino-6-oxoheptanedioate | cytosol | 2.3.1.117 | WP_014180627.1 | -
SDPTA: Succinyldiaminopimelate transaminase | 2-Oxoglutarate + N-Succinyl-LL-2,6-diaminoheptanedioate <-> L-Glutamate + N-Succinyl-2-L-amino-6-oxoheptanedioate | cytosol | 2.6.1.17 | WP_014176686.1 or WP_014178253.1 | -
HSK: Homoserine kinase | ATP + L-Homoserine -> ADP + H+ + O-Phospho-L-homoserine | cytosol | 2.7.1.39 | WP_014176389.1 | -
THRS: Threonine synthase | H2O + O-Phospho-L-homoserine -> Phosphate + L-Threonine | cytosol | 4.2.3.1 | WP_014177661.1 or WP_043488937.1 or WP_043490173.1 or WP_086013666.1 | -
SDPDS: Succinyl-diaminopimelate desuccinylase | H2O + N-Succinyl-LL-2,6-diaminoheptanedioate -> LL-2,6-Diaminoheptanedioate + Succinate | cytosol | 3.5.1.18 | WP_014172853.1 or WP_014176683.1 or WP_014178632.1 | -
DAPE: Diaminopimelate epimerase | LL-2,6-Diaminoheptanedioate <-> Meso-2,6-Diaminoheptanedioate | cytosol | 5.1.1.7 | WP_014175919.1 or WP_014180108.1 | -
DAPDC: Diaminopimelate decarboxylase | Meso-2,6-Diaminoheptanedioate + H+ -> CO2 + L-Lysine | cytosol | 4.1.1.20 | WP_014174843.1 or WP_014175713.1 or WP_014176392.1 or WP_014180862.1 or WP_078610912.1 | -